Hydrogen sulfide biosynthesis in Sphingobium yanoikuyae ATCC 51230

Class: Sulfur metabolism. Proteins placed by automatic annotation (unreviewed entries).

Sub-pathway: sulfite from sulfate
Step 1 of 3: sulfate adenylyltransferase (EC 2.7.7.4). Genes: cysD (HMPREF9718_01961, K9CR96), cysD (HMPREF9718_01920, K9D677)
  sulfate + ATP + H(+) = adenosine 5'-phosphosulfate + diphosphate [RHEA:18133]
Step 1 of 3: sulfate adenylyltransferase (EC 2.7.7.4); adenylyl-sulfate kinase (EC 2.7.1.25). Genes: cysN (HMPREF9718_01921, K9CR68)
  sulfate + ATP + H(+) = adenosine 5'-phosphosulfate + diphosphate [RHEA:18133]
  adenosine 5'-phosphosulfate + ATP = 3'-phosphoadenylyl sulfate + ADP + H(+) [RHEA:24152]
